A KEGG organism pathway
Organism: Roseburia rectibacter (Prokaryotes > Bacteria > Clostridia > Roseburia)
Genes are placed on KEGG's reference pathway by orthology. The organism may not use every step.

## Reaction sequence 1
1. D-Fructose 6-phosphate => D-Glucosamine 6-phosphate. L-Glutamine + D-Fructose 6-phosphate <=> L-Glutamate + D-Glucosamine 6-phosphate (R00768, EC 2.6.1.16). Catalysed by glutamine---fructose-6-phosphate transaminase (isomerizing): glmS (H8S51_014055).
2. D-Glucosamine 6-phosphate <=> alpha-D-Glucosamine 1-phosphate. alpha-D-Glucosamine 1-phosphate <=> D-Glucosamine 6-phosphate (R02060, EC 5.4.2.10). Catalysed by phosphoglucosamine mutase: glmM (H8S51_015765).
3. alpha-D-Glucosamine 1-phosphate => N-Acetyl-alpha-D-glucosamine 1-phosphate. Acetyl-CoA + alpha-D-Glucosamine 1-phosphate <=> CoA + N-Acetyl-alpha-D-glucosamine 1-phosphate (R05332, EC 2.3.1.157). Catalysed by bifunctional UDP-N-acetylglucosamine pyrophosphorylase / glucosamine-1-phosphate N-acetyltransferase: H8S51_003400, H8S51_010830.
4. N-Acetyl-alpha-D-glucosamine 1-phosphate => UDP-N-acetyl-alpha-D-glucosamine. UTP + N-Acetyl-alpha-D-glucosamine 1-phosphate <=> Diphosphate + UDP-N-acetyl-alpha-D-glucosamine (R00416, EC 2.7.7.23). Catalysed by UDP-N-acetylglucosamine/UDP-N-acetylgalactosamine diphosphorylase: H8S51_018000; bifunctional UDP-N-acetylglucosamine pyrophosphorylase / glucosamine-1-phosphate N-acetyltransferase: H8S51_003400, H8S51_010830.
5. UDP-N-acetyl-alpha-D-glucosamine => UDP-N-acetyl-3-(1-carboxyvinyl)-D-glucosamine. Phosphoenolpyruvate + UDP-N-acetyl-alpha-D-glucosamine <=> UDP-N-acetyl-3-(1-carboxyvinyl)-D-glucosamine + Orthophosphate (R00660, EC 2.5.1.7). Catalysed by UDP-N-acetylglucosamine 1-carboxyvinyltransferase: H8S51_003430.
6. UDP-N-acetyl-3-(1-carboxyvinyl)-D-glucosamine => UDP-N-acetylmuramate. UDP-N-acetylmuramate + NAD+ <=> UDP-N-acetyl-3-(1-carboxyvinyl)-D-glucosamine + NADH + H+ (R03191, EC 1.3.1.98). Catalysed by UDP-N-acetylmuramate dehydrogenase: murB (H8S51_016505). Alternatively: UDP-N-acetylmuramate + NADP+ <=> UDP-N-acetyl-3-(1-carboxyvinyl)-D-glucosamine + NADPH + H+ (R03192, EC 1.3.1.98). Catalysed by UDP-N-acetylmuramate dehydrogenase: murB.

## Reaction sequence 2
1. alpha-D-Galactose => alpha-D-Galactose 1-phosphate. ATP + alpha-D-Galactose <=> ADP + alpha-D-Galactose 1-phosphate (R01092, EC 2.7.1.6). Catalysed by galactokinase: H8S51_013500.
2. alpha-D-Galactose 1-phosphate <=> UDP-alpha-D-galactose. UDP-glucose + alpha-D-Galactose 1-phosphate <=> D-Glucose 1-phosphate + UDP-alpha-D-galactose (R00955, EC 2.7.7.12). Catalysed by UDPglucose--hexose-1-phosphate uridylyltransferase: galT (H8S51_013495).

## Reaction sequence 3
1. UDP-glucose <=> UDP-alpha-D-galactose (R00291, EC 5.1.3.2). Catalysed by UDP-glucose 4-epimerase: galE (H8S51_009480), H8S51_015675.
2. UDP-alpha-D-galactose <=> UDP-alpha-D-galactofuranose (R00505, EC 5.4.99.9). Catalysed by UDP-galactopyranose mutase: glf (H8S51_014565), glf (H8S51_015460).

## Reaction sequence 4 (genes listed for only part of it)
1. alpha-D-Glucose => alpha-D-Glucose 6-phosphate. ATP + alpha-D-Glucose <=> ADP + alpha-D-Glucose 6-phosphate (R01786, EC 2.7.1.2). Catalysed by glucokinase: H8S51_017620, H8S51_017745.
2. alpha-D-Glucose 6-phosphate <=> D-Glucose 1-phosphate. D-Glucose 1-phosphate <=> alpha-D-Glucose 6-phosphate (R00959, EC 5.4.2.2). Catalysed by phosphoglucomutase: H8S51_003515, H8S51_013975.
3. D-Glucose 1-phosphate <=> UDP-glucose. Reaction R00289. No gene is listed for this step.

## Reaction sequence 5 (genes listed for only part of it)
1. UDP-glucose => UDP-glucuronate. UDP-glucose + H2O + 2 NAD+ <=> UDP-glucuronate + 2 NADH + 2 H+ (R00286, EC 1.1.1.22). Catalysed by UDPglucose 6-dehydrogenase: H8S51_004650.
2. UDP-glucuronate => UDP-D-xylose. UDP-glucuronate <=> UDP-D-xylose + CO2 (R01384, EC 4.1.1.35). Catalysed by UDP-glucuronate decarboxylase: H8S51_015550.
3. UDP-D-xylose <=> UDP-L-arabinose. Reaction R01473. No gene is listed for this step.

## Further reactions
* N-Acetyl-alpha-D-galactosamine 1-phosphate <=> UDP-N-acetyl-D-galactosamine. UTP + N-Acetyl-alpha-D-galactosamine 1-phosphate <=> Diphosphate + UDP-N-acetyl-D-galactosamine (R10183, EC 2.7.7.83). Catalysed by UDP-N-acetylglucosamine/UDP-N-acetylgalactosamine diphosphorylase: H8S51_018000.
* D-Mannose 1-phosphate <=> GDP-mannose. GTP + D-Mannose 1-phosphate <=> Diphosphate + GDP-mannose (R00885, EC 2.7.7.13). Catalysed by mannose-1-phosphate guanylyltransferase: H8S51_004630.
* D-Glucosamine 6-phosphate => D-Fructose 6-phosphate. D-Glucosamine 6-phosphate + H2O <=> D-Fructose 6-phosphate + Ammonia (R00765, EC 3.5.99.6). Catalysed by glucosamine-6-phosphate deaminase: nagB (H8S51_008595), nagB (H8S51_002170).
* N-Acetyl-D-mannosamine 6-phosphate <=> N-Acetyl-D-glucosamine 6-phosphate. N-Acetyl-D-glucosamine 6-phosphate <=> N-Acetyl-D-mannosamine 6-phosphate (R02087, EC 5.1.3.9). Catalysed by N-acylglucosamine-6-phosphate 2-epimerase: H8S51_008560.
* N-Acetyl-D-glucosamine 6-phosphate => D-Glucosamine 6-phosphate. N-Acetyl-D-glucosamine 6-phosphate + H2O <=> D-Glucosamine 6-phosphate + Acetate (R02059, EC 3.5.1.25). Catalysed by N-acetylglucosamine-6-phosphate deacetylase: nagA (H8S51_002175).
* N-Acetyl-D-glucosamine => N-Acetyl-D-glucosamine 6-phosphate. Protein N(pi)-phospho-L-histidine + N-Acetyl-D-glucosamine <=> Protein histidine + N-Acetyl-D-glucosamine 6-phosphate (R05199, EC 2.7.1.193). Catalysed by N-acetylglucosamine PTS system EIICBA or EIICB component: nagE (H8S51_012165).
* Chitobiose => N-Acetyl-D-glucosamine. Chitobiose + H2O <=> 2 N-Acetyl-D-glucosamine (R00022, EC 3.2.1.52). Catalysed by beta-N-acetylhexosaminidase: H8S51_004995, H8S51_015070.
* Chitobiose => N-Acetyl-D-glucosamine + N-Acetyl-alpha-D-glucosamine 1-phosphate. Chitobiose + Orthophosphate <=> N-Acetyl-D-glucosamine + N-Acetyl-alpha-D-glucosamine 1-phosphate (R09942, EC 2.4.1.280). Catalysed by N,N'-diacetylchitobiose phosphorylase: H8S51_011645.
* alpha-D-Glucose 6-phosphate <=> beta-D-Fructose 6-phosphate (R02740, EC 5.3.1.9). Catalysed by glucose-6-phosphate isomerase: H8S51_002180.
* alpha-D-Glucose 6-phosphate <=> D-Fructose 6-phosphate (R13199, EC 5.3.1.9). Catalysed by glucose-6-phosphate isomerase: H8S51_002180.
* D-Glucose 1-phosphate <=> ADP-glucose. ATP + D-Glucose 1-phosphate <=> Diphosphate + ADP-glucose (R00948, EC 2.7.7.27). Catalysed by glucose-1-phosphate adenylyltransferase: H8S51_003385, glgD (H8S51_003390).
* 1,4-beta-D-Xylan => D-Xylose. D-Xylose + 1,4-beta-D-Xylan <=> 1,4-beta-D-Xylan + H2O (R01433, EC 3.2.1.37). Catalysed by xylan 1,4-beta-xylosidase: H8S51_009970, H8S51_010525, H8S51_014595.
* UDP-L-arabinose <=> UDP-L-arabinofuranose (R09009, EC 5.4.99.9). Catalysed by UDP-galactopyranose mutase: glf.
* Arabinan => L-Arabinose. Arabinan + H2O <=> Arabinan + L-Arabinose (R01762, EC 3.2.1.55). Catalysed by alpha-L-arabinofuranosidase: H8S51_003875, H8S51_004005, H8S51_000790.
* GDP-L-fucose <=> GDP-4-dehydro-6-deoxy-D-mannose. GDP-L-fucose + NADP+ <=> GDP-4-dehydro-6-deoxy-D-mannose + NADPH + H+ (R05692, EC 1.1.1.271). Catalysed by GDP-L-fucose synthase: H8S51_004625.
* D-Fructose => D-Fructose 6-phosphate. ATP + D-Fructose <=> ADP + D-Fructose 6-phosphate (R00760, EC 2.7.1.4). Catalysed by fructokinase: H8S51_011945, H8S51_001120.

## Other genes on the map
* H8S51_002320: N-acetylneuraminate synthase family protein [K18430; EC 2.5.1.101]
* gmd (H8S51_004620): GDP-mannose 4,6-dehydratase [K01711; EC 4.2.1.47]

This pathway is Amino sugar and nucleotide sugar metabolism - Roseburia rectibacter.
KEGG pathway rrk00520
Class: Metabolism > Glycan biosynthesis and metabolism

## Modules complete in this genome
* UDP-Gal biosynthesis, Gal => UDP-Gal (M00554)
* UDP-GlcNAc biosynthesis, prokaryotes, Fru-6P => UDP-GlcNAc (M00909)
* UDP-MurNAc biosynthesis, Fru-6P => UDP-MurNAc (M00995)
* UDP-Galf biosynthesis, UDP-Glc => UDP-Galf (M01004)
